Protoporphyrin-IX biosynthesis in Arachidicoccus rhizosphaerae

Class: Porphyrin-containing compound metabolism. Proteins placed by automatic annotation (unreviewed entries).

Sub-pathway: 5-aminolevulinate from L-glutamyl-tRNA(Glu)
Step 1 of 2: glutamyl-tRNA reductase (EC 1.2.1.70). Genes: hemA (SAMN05192529_101225, A0A1H3VK76)
  (S)-4-amino-5-oxopentanoate + tRNA(Glu) + NADP(+) = L-glutamyl-tRNA(Glu) + NADPH + H(+) [RHEA:12344]
Step 2 of 2: glutamate-1-semialdehyde 2,1-aminomutase (EC 5.4.3.8). Genes: hemL (SAMN05192529_101197, A0A1H3VJ92)
  (S)-4-amino-5-oxopentanoate = 5-aminolevulinate [RHEA:14265]

Sub-pathway: coproporphyrinogen-III from 5-aminolevulinate
Step 1 of 4: porphobilinogen synthase (EC 4.2.1.24). Genes: SAMN05192529_101220 (A0A1H3VLH6)
  2 5-aminolevulinate = porphobilinogen + 2 H2O + H(+) [RHEA:24064]
Step 4 of 4: uroporphyrinogen decarboxylase (EC 4.1.1.37). Genes: hemE (SAMN05192529_101222, A0A1H3VK25)
  uroporphyrinogen III + 4 H(+) = coproporphyrinogen III + 4 CO2 [RHEA:19865]

Sub-pathway: protoporphyrinogen-IX from coproporphyrinogen-III (AdoMet route)
Step 1 of 1: coproporphyrinogen dehydrogenase (EC 1.3.98.3). Genes: SAMN05192529_101160 (A0A1H3VI93)
  coproporphyrinogen III + 2 S-adenosyl-L-methionine = protoporphyrinogen IX + 2 5'-deoxyadenosine + 2 L-methionine + 2 CO2 [RHEA:15425]

Sub-pathway: protoporphyrin-IX from protoporphyrinogen-IX
Step 1 of 1. Genes: SAMN05192529_12624 (A0A1H4C0L1)
  protoporphyrinogen IX + 3 A = protoporphyrin IX + 3 AH2 [RHEA:62000]
